# Selenocompound metabolism - Pongo abelii (Sumatran orangutan)
KEGG pathway pon00450
Organism: Pongo abelii (Sumatran orangutan) (Eukaryotes > Animals > Mammals > Primates)
Genes are placed on KEGG's reference pathway by orthology. The organism may not use every step.
Class: Metabolism > Metabolism of other amino acids

[Reactions]
* L-Selenocysteine => L-Alanine + Hydrogen selenide. L-Selenocysteine + Reduced acceptor <=> Hydrogen selenide + L-Alanine + Acceptor (R03599, EC 4.4.1.16). Catalysed by selenocysteine lyase: SCLY (100432351).
* Hydrogen selenide => Selenophosphoric acid. ATP + Hydrogen selenide + H2O <=> AMP + Selenophosphoric acid + Orthophosphate (R03595, EC 2.7.9.3). Catalysed by selenide, water dikinase: SEPHS1 (100171537), SEPHS2 (100450908).
* O-Phosphoseryl-tRNA(Sec) + Selenophosphoric acid => L-Selenocysteinyl-tRNA(Sec). O-Phosphoseryl-tRNA(Sec) + Selenophosphoric acid + H2O <=> L-Selenocysteinyl-tRNA(Sec) + 2 Orthophosphate (R08224, EC 2.9.1.2). Catalysed by O-phospho-L-seryl-tRNASec:L-selenocysteinyl-tRNA synthase: SEPSECS (100172631).
* Dimethyl selenide <=> Trimethylselenonium. S-Adenosyl-L-methionine + Dimethyl selenide <=> S-Adenosyl-L-homocysteine + Trimethylselenonium (R09370, EC 2.1.1.96). Catalysed by methyltransferase: INMT (100171421).
* Selenate => Adenylyl selenate. ATP + Selenate <=> Diphosphate + Adenylyl selenate (R04929, EC 2.7.7.4). Catalysed by 3'-phosphoadenosine 5'-phosphosulfate synthase: PAPSS2 (100443902), PAPSS1 (100445809).
* Se-Methyl-L-selenocysteine => Methaneselenol. Se-Methyl-L-selenocysteine + H2O <=> Pyruvate + Ammonia + Methaneselenol (R09366, EC 4.4.1.1, 4.4.1.13). Catalysed by kynurenine---oxoglutarate transaminase / cysteine-S-conjugate beta-lyase / glutamine---phenylpyruvate transaminase: KYAT3 (100436953), KYAT1 (100452866); cystathionine gamma-lyase: CTH (100171474).
* Se-Methyl-L-selenocysteine => Methylselenopyruvate. Se-Methyl-L-selenocysteine + 4-Methylthio-2-oxobutanoic acid <=> Methylselenopyruvate + L-Methionine (R09373, EC 2.6.1.-). Catalysed by kynurenine---oxoglutarate transaminase / cysteine-S-conjugate beta-lyase / glutamine---phenylpyruvate transaminase: KYAT3, KYAT1.
* L-Selenocystathionine => Selenohomocysteine. L-Selenocystathionine + H2O <=> Selenohomocysteine + Ammonia + Pyruvate (R04941, EC 4.4.1.13). Catalysed by kynurenine---oxoglutarate transaminase / cysteine-S-conjugate beta-lyase / glutamine---phenylpyruvate transaminase: KYAT3, KYAT1.
* Selenohomocysteine => L-Selenomethionine. Selenohomocysteine + 5-Methyltetrahydropteroyltri-L-glutamate <=> L-Selenomethionine + Tetrahydropteroyltri-L-glutamate (R09365, EC 2.1.1.13). Catalysed by 5-methyltetrahydrofolate--homocysteine methyltransferase: MTR (100173149).
* L-Selenomethionine => Methaneselenol. L-Selenomethionine + H2O <=> Methaneselenol + Ammonia + 2-Oxobutanoate (R04770, EC 4.4.1.1). Catalysed by cystathionine gamma-lyase: CTH.
* L-Selenomethionine => Selenomethionyl-tRNA(Met). ATP + L-Selenomethionine + tRNA(Met) <=> AMP + Diphosphate + Selenomethionyl-tRNA(Met) (R04773, EC 6.1.1.10). Catalysed by methionyl-tRNA synthetase: MARS1 (100437062), MARS2 (100446788).
* Selenite => Hydrogen selenide. Hydrogen selenide + 3 NADP+ + 3 H2O <=> Selenite + 3 NADPH + 5 H+ (R03596, EC 1.8.1.9). Catalysed by thioredoxin reductase (NADPH): TXNRD1 (100174180), TXNRD3 (100440283), TXNRD2 (100455257).
* L-Seryl-tRNA(Sec) => O-Phosphoseryl-tRNA(Sec). L-Seryl-tRNA(Sec) + ATP <=> O-Phosphoseryl-tRNA(Sec) + ADP (R08223, EC 2.7.1.164). Catalysed by O-phosphoseryl-tRNA(Sec) kinase: PSTK (100444035).
* Methylselenic acid => Methaneselenol. 2 NADPH + 2 H+ + Methylselenic acid <=> 2 NADP+ + 2 H2O + Methaneselenol (R09372, EC 1.8.1.9). Catalysed by thioredoxin reductase (NADPH): TXNRD1, TXNRD3, TXNRD2.
